MapMan bin: RNA processing > RNA surveillance > mRNA deadenylation-dependent decay > exoribonuclease (XRN4)
Species: Beta vulgaris
Database: MapMan bin assignment (PLAZA 5.0)
Identifier: 16.4.2.3
Parent bin: RNA processing > RNA surveillance > mRNA deadenylation-dependent decay

Genes assigned to this bin (1):
- EL10Ac4g09193
